L-proline biosynthesis in Nocardioides marmoriginsengisoli

Class: Amino-acid biosynthesis. Proteins placed by automatic annotation (unreviewed entries).

Sub-pathway: L-glutamate 5-semialdehyde from L-glutamate
Step 1 of 2: glutamate 5-kinase (EC 2.7.2.11). Genes: proB (EFK50_08610, A0A3N0CJZ1)
  L-glutamate + ATP = L-glutamyl 5-phosphate + ADP [RHEA:14877]
Step 2 of 2: glutamate-5-semialdehyde dehydrogenase (EC 1.2.1.41). Genes: proA (EFK50_08600, A0A3N0CL80)
  L-glutamate 5-semialdehyde + phosphate + NADP(+) = L-glutamyl 5-phosphate + NADPH + H(+) [RHEA:19541]

Sub-pathway: L-proline from L-glutamate 5-semialdehyde
Step 1 of 1: pyrroline-5-carboxylate reductase (EC 1.5.1.2). Genes: proC (EFK50_10765, A0A3N0CFL9)
  L-proline + NADP(+) = (S)-1-pyrroline-5-carboxylate + NADPH + 2 H(+) [RHEA:14109]
  L-proline + NAD(+) = (S)-1-pyrroline-5-carboxylate + NADH + 2 H(+) [RHEA:14105]
